5-methoxycarbonylmethyl-2-thiouridine-tRNA biosynthesis in Sphaerobolus stellatus SS14

Class: tRNA modification. Proteins placed by automatic annotation (unreviewed entries).

Member: tRNA carboxymethyluridine synthase (EC 2.3.1.311). Genes: M422DRAFT_208026 (A0A0C9W0A0)
  uridine(34) in tRNA + acetyl-CoA + S-adenosyl-L-methionine + H2O = 5-(carboxymethyl)uridine(34) in tRNA + 5'-deoxyadenosine + L-methionine + CoA + 2 H(+) [RHEA:61020]
Other members. Genes: M422DRAFT_233435 (A0A0C9UI68), URM1 (M422DRAFT_193641, A0A0C9UIS6), NCS6 (M422DRAFT_265863, A0A0C9V4L7), M422DRAFT_34930 (A0A0C9VBG8), M422DRAFT_180688 (A0A0C9VDN2)
